Organism: Altericroceibacterium endophyticum. Proteins placed by automatic annotation (unreviewed entries).

Sub-pathway: glycine from L-serine
Step 1 of 1: glycine hydroxymethyltransferase (EC 2.1.2.1). Genes: glyA (GRI91_02425, A0A6I4T0Y3), glyA (GRI91_02275, A0A6I4T123)
  (6R)-5,10-methylene-5,6,7,8-tetrahydrofolate + glycine + H2O = (6S)-5,6,7,8-tetrahydrofolate + L-serine [RHEA:15481]

Pathway: glycine biosynthesis (amino-acid biosynthesis) in Altericroceibacterium endophyticum.
